Pathway: Viral life cycle - HIV-1 - Chaetura pelagica (chimney swift)
KEGG pathway cpea03250
Organism: Chaetura pelagica (chimney swift) (Eukaryotes > Animals > Birds > other Neoaves)
The steps and any description are KEGG's general ones. This genome's genes are matched to them by orthology.
Class: Genetic Information Processing > Information processing in viruses

Interactions and regulation (reference wiring, genes placed by orthology)
104398560 [HGS] binds TSG101.
PPIA binds TNPO3.
TNPO3 binds CPSF7/CPSF6.
CPSF7/CPSF6 binds TNPO3.
TNPO3 binds PPIA.
RAN binds XPO1.
AFF4 binds CDK9, CCNT1/CCNT2, ELL2/ELL and MLLT1/MLLT3.
CDK9 phosphorylates NELFA/NELFB/NELFCD and SUPT4H1.

Genes
104397444: C-C chemokine receptor type 5-like [K04180]
104397445: C-C chemokine receptor type 5-like [K04180]
CXCR4 (104391156): C-X-C chemokine receptor type 4 [K04189]
CD4 (104389907): T-cell surface glycoprotein CD4 [K06454]
104385546: microtubule-associated protein 1B-like [K10429]
MAP1A (104385790): microtubule-associated protein 1A [K10429]
MAP1B (104396531): microtubule-associated protein 1B [K10429]
FEZ1 (104398077): fasciculation and elongation protein zeta-1 [K25663]
BICD2 (104395035): protein bicaudal D homolog 2 [K18739]
BICD1 (104386589): protein bicaudal D homolog 1 [K18739]
SAMHD1 (104390677): deoxynucleoside triphosphate triphosphohydrolase SAMHD1 [K22544; EC 3.1.5.-]
PSIP1 (104392527): PC4 and SFRS1-interacting protein [K25057]
104398142: peptidyl-prolyl cis-trans isomerase NIMA-interacting 1-like [K09578; EC 5.2.1.8]
SMARCB1 (104395107): SWI/SNF-related matrix-associated actin-dependent regulator of chromatin subfamily B member 1 [K11648]
PPIA (104391668): peptidyl-prolyl cis-trans isomerase A [K03767; EC 5.2.1.8]
CPSF7 (104398171): cleavage and polyadenylation specificity factor subunit 7 [K14398]
CPSF6 (104388842): cleavage and polyadenylation specificity factor subunit 6 [K14398]
TNPO3 (104394147): transportin-3 [K15436]
104391215: interferon-induced GTP-binding protein Mx-like [K14754]
104389009: E3 SUMO-protein ligase RanBP2-like [K12172; EC 2.3.2.-]
NUP153 (104391662): nuclear pore complex protein Nup153 [K14296]
CREBBP (104386837): LOW QUALITY PROTEIN: CREB-binding protein [K04498; EC 2.3.1.48]
EP300 (104387577): LOW QUALITY PROTEIN: histone acetyltransferase p300 [K04498; EC 2.3.1.48]
KAT2A (104385704): histone acetyltransferase KAT2A [K06062; EC 2.3.1.48]
KAT2B (104397628): histone acetyltransferase KAT2B [K06062; EC 2.3.1.48]
CDK9 (104391405): cyclin-dependent kinase 9 [K02211; EC 2.7.11.22, 2.7.11.23]
CCNT1 (104394972): cyclin-T1 [K15188]
CCNT2 (104391146): cyclin-T2 [K15188]
AFF4 (104391875): AF4/FMR2 family member 4 [K15185]
ELL2 (104394129): LOW QUALITY PROTEIN: RNA polymerase II elongation factor ELL2 [K15183]
ELL (104386461): RNA polymerase II elongation factor ELL [K15183]
MLLT1 (104395835): protein ENL [K15187]
MLLT3 (104398380): protein AF-9 [K15187]
NELFA (104391065): negative elongation factor A [K15179]
NELFB (104385846): negative elongation factor B [K15180]
NELFCD (104389710): negative elongation factor C/D [K15181]
SUPT4H1 (104390990): transcription elongation factor SPT4 [K15171]
XPO1 (104397139): exportin-1 [K14290]
RAN (104388722): GTP-binding nuclear protein Ran [K07936]
FURIN (104385787): furin [K01349; EC 3.4.21.75]
SERINC3 (104389659): serine incorporator 3 [K25661]
SERINC5 (104395654): serine incorporator 5 [K25655]
104398560: LOW QUALITY PROTEIN: hepatocyte growth factor-regulated tyrosine kinase substrate-like [K12182]
TSG101 (104386733): tumor susceptibility gene 101 protein [K12183]
CHMP6 (104398533): charged multivesicular body protein 6 [K12195]
PDCD6IP (104392317): programmed cell death 6-interacting protein [K12200]
VPS4B (104391577): vacuolar protein sorting-associated protein 4B [K12196]
VPS4A (104398365): vacuolar protein sorting-associated protein 4A [K12196]
